Pathway: Mitophagy - yeast - Kwoniella dejecticola
KEGG pathway kdj04139
Organism: Kwoniella dejecticola (Eukaryotes > Fungi > Basidiomycetes > Tremellomycetes)
Derived from the reference map by orthology, which does not show that the pathway is active here.
Class: Cellular Processes > Transport and catabolism

Interactions and regulation (reference wiring, genes placed by orthology)
- Sirolimus (JAN/USAN/INN) is linked to I303_106810 (relation type not given).
- I303_106810 activates the complex of I303_103424 + I303_103058.
- I303_100995 activates I303_102185 by phosphorylation.
- I303_102185 activates I303_108342 by phosphorylation.
- I303_108342 activates I303_104871 by phosphorylation.
- I303_107756 activates I303_102918 by phosphorylation.
- I303_102918 indirectly activates I303_106700/I303_106286/I303_108608.
- I303_108172 activates I303_102711.
- I303_102711 activates I303_101661.
- I303_101698 activates I303_102711.

Genes
- I303_100227 (28963928): (RefSeq) uncharacterized protein [K00889; EC 2.7.1.68]
- I303_104003 (28967720): (RefSeq) uncharacterized protein [K02332; EC 2.7.7.7]
- I303_100995 (28964698): (RefSeq) uncharacterized protein [K02677; EC 2.7.11.13]
- I303_106700 (28972357): (RefSeq) casein kinase II subunit alpha [K03097; EC 2.7.11.1]
- I303_106286 (28970004): casein kinase II subunit beta [K03115]
- I303_108608 (28970766): casein kinase II subunit beta [K03115]
- I303_102918 (28966637): (RefSeq) mitogen-activated protein kinase HOG1 [K04441; EC 2.7.11.24]
- I303_104871 (28967844): (RefSeq) uncharacterized protein [K04464; EC 2.7.11.24]
- I303_106810 (28972246): (RefSeq) uncharacterized protein [K07203; EC 2.7.11.1]
- I303_108613 (28970761): (RefSeq) serine\/threonine-protein kinase ATG1 [K08269; EC 2.7.11.1]
- I303_108342 (28971030): (RefSeq) uncharacterized protein [K08294; EC 2.7.12.2]
- I303_101661 (28965901): autophagy-related protein 11 [K08330]
- I303_106436 (28972004): GABA(A) receptor-associated protein [K08341]
- I303_103424 (28967145): small nuclear ribonucleoprotein D3 [K11088]
- I303_107756 (28971460): (RefSeq) uncharacterized protein [K11227; EC 2.7.12.2]
- I303_102185 (28965374): (RefSeq) uncharacterized protein [K11229; EC 2.7.11.25]
- I303_103058 (28966777): paired amphipathic helix protein Sin3a [K11644]
- I303_100677 (28964380): (RefSeq) uncharacterized protein [K11841; EC 3.4.19.12]
- I303_102711 (28966425): (RefSeq) uncharacterized protein [K17065; EC 3.6.5.5]
- I303_101698 (28965865): mitochondrial distribution and morphology protein 12 [K17765]
- I303_101162 (28964868): mitochondrial proton/calcium exchanger protein [K17800]
- I303_108172 (28971201): mitochondrial fission 1 protein [K17969]
- I303_105374 (28968879): (RefSeq) uncharacterized protein [K19708; EC 3.1.3.16, 3.1.3.43]
